Organism: Caulobacter vibrioides OR37. Proteins placed by automatic annotation (unreviewed entries).

Sub-pathway: (S)-tetrahydrodipicolinate from L-aspartate
Step 1 of 4: aspartate kinase (EC 2.7.2.4). Genes: OR37_02998 (R0EJ18)
  L-aspartate + ATP = 4-phospho-L-aspartate + ADP [RHEA:23776]
Step 2 of 4: aspartate-semialdehyde dehydrogenase (EC 1.2.1.11). Genes: asd (OR37_00671, R0D425), asd (OR37_03116, R0E5Z6)
  L-aspartate 4-semialdehyde + phosphate + NADP(+) = 4-phospho-L-aspartate + NADPH + H(+) [RHEA:24284]
Step 3 of 4: 4-hydroxy-tetrahydrodipicolinate synthase (EC 4.3.3.7). Genes: dapA (OR37_02249, R0EL27)
  L-aspartate 4-semialdehyde + pyruvate = (2S,4S)-4-hydroxy-2,3,4,5-tetrahydrodipicolinate + H2O + H(+) [RHEA:34171]
Step 4 of 4: 4-hydroxy-tetrahydrodipicolinate reductase (EC 1.17.1.8). Genes: dapB (OR37_01614, R0EMP0)
  (S)-2,3,4,5-tetrahydrodipicolinate + NAD(+) + H2O = (2S,4S)-4-hydroxy-2,3,4,5-tetrahydrodipicolinate + NADH + H(+) [RHEA:35323]
  (S)-2,3,4,5-tetrahydrodipicolinate + NADP(+) + H2O = (2S,4S)-4-hydroxy-2,3,4,5-tetrahydrodipicolinate + NADPH + H(+) [RHEA:35331]

Sub-pathway: LL-2,6-diaminopimelate from (S)-tetrahydrodipicolinate (succinylase route)
Step 1 of 3: 2,3,4,5-tetrahydropyridine-2,6-dicarboxylate N-succinyltransferase (EC 2.3.1.117). Genes: dapD (OR37_00643, R0EN95)
  (S)-2,3,4,5-tetrahydrodipicolinate + succinyl-CoA + H2O = (S)-2-succinylamino-6-oxoheptanedioate + CoA [RHEA:17325]
Step 3 of 3: succinyl-diaminopimelate desuccinylase (EC 3.5.1.18). Genes: dapE (OR37_00650, R0D407)
  N-succinyl-(2S,6S)-2,6-diaminopimelate + H2O = (2S,6S)-2,6-diaminopimelate + succinate [RHEA:22608]

Sub-pathway: DL-2,6-diaminopimelate from LL-2,6-diaminopimelate
Step 1 of 1: diaminopimelate epimerase (EC 5.1.1.7). Genes: dapF (OR37_01364, R0D2D8)
  (2S,6S)-2,6-diaminopimelate = meso-2,6-diaminopimelate [RHEA:15393]

Sub-pathway: L-lysine from DL-2,6-diaminopimelate
Step 1 of 1: diaminopimelate decarboxylase (EC 4.1.1.20). Genes: lysA (OR37_03261, R0CWE2)
  meso-2,6-diaminopimelate + H(+) = L-lysine + CO2 [RHEA:15101]

Pathway: L-lysine biosynthesis via DAP pathway (amino-acid biosynthesis) in Caulobacter vibrioides OR37.
